Organism: Mus musculus (translated from human by orthology)
Modification: phosphorylation
Evidence: text mining, prediction, high-throughput screens or automatic expansion of pathway diagrams; not curated as such by hand; the effect may be indirect

Proteins and sites reported downstream:
- Stat3: Tyr704 [REACH; PMID 29749438]; Tyr705 [REACH; PMID 29749438]

Upstream protein: Pou5f1
Protein name: POU domain, class 5, transcription factor 1